Acetyl-CoA biosynthesis in Klebsiella pneumoniae subsp. pneumoniae HS11286

Class: Metabolic intermediate biosynthesis. Proteins placed by automatic annotation (unreviewed entries).

Sub-pathway: acetyl-CoA from acetate
Step 1 of 2: acetate kinase (EC 2.7.2.1). Genes: ackA (KPHS_37540, A0A0H3GVR4)
  acetate + ATP = acetyl phosphate + ADP [RHEA:11352]
Step 2 of 2: phosphate acetyltransferase (EC 2.3.1.8). Genes: KPHS_37550 (A0A0H3GT36)
  acetyl-CoA + phosphate = acetyl phosphate + CoA [RHEA:19521]
